Organism: Desulfohalobium retbaense DSM 5692, genome GCF_000024325.1 (Thermodesulfobacteriota); 35 of 67 orthologous groups of one pathway present.

- DusA, tRNA-dihydrouridine synthase (COG0042; EC 1.3.1.91): DRET_RS02400 (WP_015750938.1, 341 aa), DRET_RS05410 (WP_015751518.1, 328 aa)
  (1) 5,6-dihydrouridine(20) in tRNA + NADP(+) = uridine(20) in tRNA + NADPH + H(+). (2) 5,6-dihydrouridine(20) in tRNA + NAD(+) = uridine(20) in tRNA + NADH + H(+)
- MiaA, tRNA A37 N6-isopentenylltransferase MiaA (COG0324; EC 2.5.1.75): DRET_RS08335 (WP_015752101.1, 314 aa)
  adenosine(37) in tRNA + dimethylallyl diphosphate = N(6)-dimethylallyladenosine(37) in tRNA + diphosphate
- MiaB, tRNA A37 methylthiotransferase MiaB (COG0621; EC 2.8.4.3): DRET_RS00740 (WP_015750607.1, 438 aa), DRET_RS01485 (WP_015750759.1, 431 aa), DRET_RS07910 (WP_015752018.1, 445 aa)
  N(6)-dimethylallyladenosine(37) in tRNA + (sulfur carrier)-SH + AH2 + 2 S-adenosyl-L-methionine = 2-methylsulfanyl-N(6)-dimethylallyladenosine(37) in tRNA + (sulfur carrier)-H + 5'-deoxyadenosine + L-methionine + A + S-adenosyl-L-homocysteine + 2 H(+)
- TsaB, tRNA A37 threonylcarbamoyladenosine modification protein TsaB (COG1214): DRET_RS09735 (WP_015752376.1, 253 aa)
- TsaC, tRNA A37 threonylcarbamoyladenosine synthetase subunit TsaC/SUA5/YrdC (COG0009; EC 2.7.7.87): DRET_RS04085 (WP_015751259.1, 219 aa)
  L-threonine + hydrogencarbonate + ATP = L-threonylcarbamoyladenylate + diphosphate + H2O
- TsaD, tRNA A37 threonylcarbamoyltransferase TsaD (COG0533; EC 2.3.1.234): DRET_RS09530 (WP_015752336.1, 361 aa)
  L-threonylcarbamoyladenylate + adenosine(37) in tRNA = N(6)-L-threonylcarbamoyladenosine(37) in tRNA + AMP + H(+)
- TsaE, tRNA A37 threonylcarbamoyladenosine biosynthesis protein TsaE (COG0802): DRET_RS08490 (WP_015752131.1, 168 aa)
- TrmD, tRNA G37 N-methylase TrmD (COG0336; EC 2.1.1.228): DRET_RS10095 (WP_015752448.1, 425 aa)
  guanosine(37) in tRNA + S-adenosyl-L-methionine = N(1)-methylguanosine(37) in tRNA + S-adenosyl-L-homocysteine + H(+)
- MnmA, tRNA U34 2-thiouridine synthase MnmA/TrmU, contains the PP-loop ATPase domain (COG0482; EC 2.8.1.13): DRET_RS01490 (WP_015750760.1, 349 aa), DRET_RS01540 (WP_015750770.1, 349 aa)
  S-sulfanyl-L-cysteinyl-[protein] + uridine(34) in tRNA + AH2 + ATP = 2-thiouridine(34) in tRNA + L-cysteinyl-[protein] + A + AMP + diphosphate + H(+)
- MnmE, tRNA U34 5-carboxymethylaminomethyl modifying GTPase MnmE/TrmE (COG0486): DRET_RS10695 (WP_015752562.1, 461 aa)
- MnmG, tRNA U34 5-carboxymethylaminomethyl modifying enzyme MnmG/GidA (COG0445): DRET_RS09340 (WP_015752293.1, 626 aa)
- PcnB, tRNA nucleotidyltransferase/poly(A) polymerase (COG0617; EC 2.7.7.72): DRET_RS00125 (WP_015750486.1, 443 aa), DRET_RS06735 (WP_015751781.1, 902 aa), DRET_RS09440 (WP_015752314.1, 368 aa)
  a tRNA precursor + 2 CTP + ATP = a tRNA with a 3' CCA end + 3 diphosphate
- QueA, S-adenosylmethionine:tRNA-ribosyltransferase-isomerase (queuine synthetase) (COG0809; EC 2.4.99.17): DRET_RS00470 (WP_015750554.1, 363 aa)
  7-aminomethyl-7-carbaguanosine(34) in tRNA + S-adenosyl-L-methionine = epoxyqueuosine(34) in tRNA + adenine + L-methionine + 2 H(+)
- QueD, 6-pyruvoyl-tetrahydropterin synthase (COG0720; EC 4.1.2.50): DRET_RS06970 (WP_015751829.1, 130 aa)
  7,8-dihydroneopterin 3'-triphosphate + H2O = 6-carboxy-5,6,7,8-tetrahydropterin + triphosphate + acetaldehyde + 2 H(+)
- Gcd14, tRNA A58 N-methylase Trm61 (COG2519; EC 2.1.1.220): DRET_RS02280 (WP_015750914.1, 277 aa)
  adenosine(58) in tRNA + S-adenosyl-L-methionine = N(1)-methyladenosine(58) in tRNA + S-adenosyl-L-homocysteine + H(+)
- SpoU, tRNA G18 (ribose-2'-O)-methylase SpoU (COG0566; EC 2.1.1.34): DRET_RS00435 (WP_015750547.1, 244 aa), DRET_RS10845 (WP_015752595.1, 202 aa)
  guanosine(18) in tRNA + S-adenosyl-L-methionine = 2'-O-methylguanosine(18) in tRNA + S-adenosyl-L-homocysteine + H(+)
- TadA, tRNA(Arg) A34 adenosine deaminase TadA (COG0590; EC 3.5.4.33): DRET_RS08000 (WP_015752036.1, 165 aa)
  adenosine(34) in tRNA + H2O + H(+) = inosine(34) in tRNA + NH4(+)
- RluF, tRNA(Tyr)-35 pseudouridylate synthase RluF (COG1187): DRET_RS04065 (WP_052293325.1, 257 aa)
- Tgt, Queuine/archaeosine tRNA-ribosyltransferase (COG0343; EC 2.4.2.29): DRET_RS02595 (WP_015750976.1, 371 aa)
  7-aminomethyl-7-carbaguanine + guanosine(34) in tRNA = 7-aminomethyl-7-carbaguanosine(34) in tRNA + guanine
- TiaS, tRNA(Ile2) C34 agmatinyltransferase TiaS (COG1571; EC 6.3.4.22): DRET_RS07385 (WP_015751911.1, 244 aa)
  cytidine(34) in tRNA(Ile2) + agmatine + ATP + H2O = 2-agmatinylcytidine(34) in tRNA(Ile2) + AMP + 2 phosphate + 2 H(+)
- TilS, tRNA(Ile)-lysidine synthase TilS/MesJ or tRNA-C32 2-thiocytidine synthase TtcA (COG0037; EC 6.3.4.19;EC 2.8.1.-): DRET_RS05415 (WP_015751519.1, 245 aa), DRET_RS06815 (WP_015751798.1, 299 aa), DRET_RS07335 (WP_015751901.1, 338 aa)
  cytidine(34) in tRNA(Ile2) + L-lysine + ATP = lysidine(34) in tRNA(Ile2) + AMP + diphosphate + H(+)
- Trm4, tRNA-C34 or C48 C5-methylase Trm4/Trm9 (COG0144; EC:2.1.1.229;EC 2.1.1.-): DRET_RS00095 (WP_012813869.1, 429 aa), DRET_RS12310 (WP_015752871.1, 421 aa)
  5-(carboxymethyl)uridine(34) in tRNA + S-adenosyl-L-methionine = 5-(2-methoxy-2-oxoethyl)uridine(34) in tRNA + S-adenosyl-L-homocysteine
- Trm7, tRNA-C32/G34 (ribose-2'-O)-methylase Trm7 (COG0293; EC 2.1.1.205): DRET_RS08765 (WP_015752176.1, 199 aa)
  cytidine(32)/guanosine(34) in tRNA + 2 S-adenosyl-L-methionine = 2'-O-methylcytidine(32)/2'-O-methylguanosine(34) in tRNA + 2 S-adenosyl-L-homocysteine + 2 H(+)
- TrmA, tRNA/tmRNA/rRNA uracil-C5-methylase, TrmA/RlmC/RlmD family (COG2265; EC 2.1.1.35;EC 2.1.1.189;EC 2.1.1.190): DRET_RS08800 (WP_015752182.1, 391 aa)
  uridine(54) in tRNA + S-adenosyl-L-methionine = 5-methyluridine(54) in tRNA + S-adenosyl-L-homocysteine + H(+); uridine(747) in 23S rRNA + S-adenosyl-L-methionine = 5-methyluridine(747) in 23S rRNA + S-adenosyl-L-homocysteine + H(+); uridine(1939) in 23S rRNA + S-adenosyl-L-methionine = 5-methyluridine(1939) in 23S rRNA + S-adenosyl-L-homocysteine + H(+)
- TrmFO, Folate-dependent tRNA-U54 methylase TrmFO/GidA (COG1206; EC 2.1.1.74): DRET_RS02025 (WP_015750866.1, 449 aa)
  (1) uridine(54) in tRNA + (6R)-5,10-methylene-5,6,7,8-tetrahydrofolate + NADH + H(+) = 5-methyluridine(54) in tRNA + (6S)-5,6,7,8-tetrahydrofolate + NAD(+). (2) uridine(54) in tRNA + (6R)-5,10-methylene-5,6,7,8-tetrahydrofolate + NADPH + H(+) = 5-methyluridine(54) in tRNA + (6S)-5,6,7,8-tetrahydrofolate + NADP(+)
- TrmJ, tRNA-C32,U32 (ribose-2'-O)-methylase TrmJ or a related methyltransferase (COG0565; EC 2.1.1.200): DRET_RS02300 (WP_041282183.1, 250 aa)
  (1) cytidine(32) in tRNA + S-adenosyl-L-methionine = 2'-O-methylcytidine(32) in tRNA + S-adenosyl-L-homocysteine + H(+). (2) uridine(32) in tRNA + S-adenosyl-L-methionine = 2'-O-methyluridine(32) in tRNA + S-adenosyl-L-homocysteine + H(+)
- Dcm, tRNA-C38 C5-methylase DNMT2/TRDMT1 (COG0270; EC 2.1.1.204): DRET_RS13555 (WP_012813893.1, 468 aa)
  cytidine(38) in tRNA + S-adenosyl-L-methionine = 5-methylcytidine(38) in tRNA + S-adenosyl-L-homocysteine + H(+)
- CmoM, tRNA-U34 5-carboxymethoxyuridine methylase CmoM (COG2227; EC:2.1.1.-): DRET_RS05770 (WP_015751589.1, 222 aa), DRET_RS07690 (WP_148214079.1, 194 aa), DRET_RS13270 (WP_015751072.1, 310 aa)
- TapT, tRNA-U47 aminocarboxypropyltransferase TapT (COG1187; EC:2.5.1.25): DRET_RS04065 (WP_052293325.1, 257 aa)
  a uridine in tRNA + S-adenosyl-L-methionine = a 3-[(3S)-3-amino-3-carboxypropyl]uridine in tRNA + S-methyl-5'-thioadenosine + H(+)
- TrmL, tRNA(Leu) C34 or U34 (ribose-2'-O)-methylase TrmL, contains SPOUT domain (COG0219; EC 2.1.1.207): DRET_RS02235 (WP_015750905.1, 152 aa)
  (1) cytidine(34) in tRNA + S-adenosyl-L-methionine = 2'-O-methylcytidine(34) in tRNA + S-adenosyl-L-homocysteine + H(+). (2) 5-carboxymethylaminomethyluridine(34) in tRNA(Leu) + S-adenosyl-L-methionine = 5-carboxymethylaminomethyl-2'-O-methyluridine(34) in tRNA(Leu) + S-adenosyl-L-homocysteine + H(+)
- TrmN6, tRNA1(Val) A37 N6-methylase TrmN6 (COG4123; EC 2.1.1.223): DRET_RS03560 (WP_015751163.1, 249 aa)
  adenosine(37) in tRNA1(Val) + S-adenosyl-L-methionine = N(6)-methyladenosine(37) in tRNA1(Val) + S-adenosyl-L-homocysteine + H(+)
- TrmO, tRNA (Thr-GGU) A37 N6-methylase (COG1720; EC 2.1.1.-): DRET_RS09200 (WP_015752266.1, 129 aa), DRET_RS11350 (WP_015752691.1, 167 aa), DRET_RS13785 (WP_015750678.1, 323 aa)
- TruA, tRNA-U38,U39,U40 pseudouridine synthase TruA (COG0101; EC 5.4.99.12): DRET_RS10560 (WP_015752536.1, 254 aa)
  uridine(38/39/40) in tRNA = pseudouridine(38/39/40) in tRNA
- TruB, tRNA-U55 pseudouridine synthase TruB (COG0130; EC 5.4.99.25): DRET_RS02440 (WP_015750946.1, 323 aa)
  uridine(55) in tRNA = pseudouridine(55) in tRNA
- Tyw1, Wyosine [tRNA(Phe)-imidazoG37] synthetase (COG0731; EC 4.1.3.44): DRET_RS02275 (WP_015750913.1, 332 aa)
  N(1)-methylguanosine(37) in tRNA(Phe) + pyruvate + S-adenosyl-L-methionine = 4-demethylwyosine(37) in tRNA(Phe) + 5'-deoxyadenosine + L-methionine + CO2 + H2O
Not found in this genome: MiaE (COG4445), TcdA (COG1179), Bud32 (COG3642), Pcc1 (COG2892), Trm11 (COG1041), TrmB (COG0220), MnmC (COG4121), QueC (COG0603), QueE (COG0602), QueFC (COG0780), QueG (COG1600), CCA1 (COG1746), Cgi121 (COG1617), Pus10 (COG1258), SEN2 (COG1676), SelU (COG2603), Tan1 (COG1818), Thg1 (COG4021), TmcA (COG1444), TmcAL (COG1323), Trl1 (COG5324), Trm5 (COG2520), CmoB (COG0500), TrmK (COG2384), TrmR (COG4122), TrmY (COG1901), Trm1 (COG1867), Trm10 (COG2419), Trm14 (COG0116), TruD (COG0585), Tyw3 (COG1590),  (COG2117)

Pathway or system: tRNA modification.
